Cell wall biosynthesis in Anaerotignum propionicum DSM 1682
Subsystem of AGORA2 Anaerotignum propionicum DSM 1682, a genome-scale metabolic model of Anaerotignum propionicum DSM 1682, version 2.01. It holds 47 reactions and 17 genes.

- N-Acetyl-beta-D-mannosaminyl-1,4-N-acetyl-D- glucosaminyldiphosphoundecaprenol + 45 CDPglycerol <=> 45 CMP + 45 proton + Prenol-45n teichoic acid in the cytosol. CDP-glycerol polyglycerophosphate glycerophosphotransferase, no gene assigned.
- 45 D-alanine + 45 ATP + Prenol-45n teichoic acid => 45 AMP + 45 Water + 45 Diphosphate + Prenol-45n teichoic acid-alanine substituted in the cytosol. D-alanine-polyphosphoribitol ligase, no gene assigned.
- Peptidoglycan polymer (n-1 subunits) + Prenol-45n teichoic acid-alanine substituted <=> glycerol teichoic acid (n=45), linked, D-ala substituted + Undecaprenyl phosphate in the cytosol. Teichoic acid D-alanine substituted export, no gene assigned.
- UDP-N-acetyl-alpha-D-glucosamine(2-) + Undecaprenyl phosphate => UMP + Undecaprenyl diphospho N-acetyl-glucosamine in the cytosol. UDP-N-acetylglucosamine:undecaprenylphosphate N-acetylglucosamine -1-phosphate transferase (EC 2.7.8.33), encoded by CPRO_RS13155.
- Water + 30 UDP-N-acetyl-D-galactosamine(2-) + 30 UDPglucose <=> minor teichoic acid (acetylgalactosamine glucose phosphate, n=30) + 30 UDP + 30 UMP in the cytosol. Minor teichoic acid synthesis (n=30), no gene assigned.
- UDP-N-acetylmuramoyl-L-alanyl-gamma-D-glutamyl-L-lysyl-D-alanyl-D-alanine + Undecaprenyl phosphate => Undecaprenyl-diphospho-N-acetylmuramoyl-L-alanyl-gamma-D-glutamyl-L-lysyl-D-alanyl-D-alanine + UMP in the cytosol. phospho-N-acetylmuramoyl-pentapeptide-transferase (gamma-glutamate) (EC 2.7.8.13), encoded by CPRO_RS05815.
- Undecaprenyl-diphospho-N-acetylmuramoyl-L-alanyl-gamma-D-glutamyl-L-lysyl-D-alanyl-D-alanine + UDP-N-acetyl-alpha-D-glucosamine(2-) => proton + Undecaprenyl-diphospho-N-acetylmuramoyl-(N-acetylglucosamine)-L-alanyl-gamma-D-glutamyl-L-lysyl-D-alanyl-D-alanine + UDP in the cytosol. UDP-N-acetylglucosamine-N-acetylmuramyl-(pentapeptide)pyrophosphoryl-undecaprenol N-acetylglucosamine transferase (EC 2.4.1.227), encoded by CPRO_RS13205.
- Undecaprenyl phosphate + UDP-N-acetylmuramoyl-L-alanyl-D-glutamyl-meso-2,6-diaminopimeloyl-D-alanyl-D-alanine => Undecaprenyl-diphospho-N-acetylmuramoyl-L-alanyl-D-glutamyl-meso-2,6-diaminopimeloyl-D-alanyl-D-alanine + UMP in the cytosol. phospho-N-acetylmuramoyl-pentapeptide-transferase (meso-2,6-diaminopimelate) (EC 2.7.8.13), encoded by CPRO_RS05815.
- UDP-N-acetyl-alpha-D-glucosamine(2-) + Undecaprenyl-diphospho-N-acetylmuramoyl-L-alanyl-D-glutamyl-meso-2,6-diaminopimeloyl-D-alanyl-D-alanine => proton + Undecaprenyl-diphospho-N-acetylmuramoyl-(N-acetylglucosamine)-L-ala-D-glu-meso-2,6-diaminopimeloyl-D-ala-D-ala + UDP in the cytosol. UDP-N-acetylglucosamine-N-acetylmuramyl-(pentapeptide)pyrophosphoryl-undecaprenol N-acetylglucosamine transferase (EC 2.4.1.227), encoded by CPRO_RS13205.
- Peptidoglycan polymer (n-1 subunits) + proton + Undecaprenyl-diphospho-N-acetylmuramoyl-(N-acetylglucosamine)-L-ala-D-glu-meso-2,6-diaminopimeloyl-D-ala-D-ala => Peptidoglycan polymer (n subunits) + Carbon dioxide + Undecaprenyl diphosphate in the cytosol. Peptidoglycan subunit synthesis, encoded by CPRO_RS06585.
- Water + Undecaprenyl diphosphate => proton + hydrogenphosphate + Undecaprenyl phosphate in the cytosol. undecaprenyl-diphosphatase (EC 3.6.1.27), encoded by CPRO_RS05190 or CPRO_RS06320.
- Peptidoglycan polymer (n-1 subunits) + Prenol-45n teichoic acid-glucose substituted <=> glycerol teichoic acid (n=45), linked, glucose substituted + Undecaprenyl phosphate in the cytosol. Teichoic acid glucose substituted export, no gene assigned.
- Peptidoglycan polymer (n-1 subunits) + Prenol-45n teichoic acid <=> glycerol teichoic acid (n=45), linked, unsubstituted + Undecaprenyl phosphate in the cytosol. Teichoic acid unsubstituted export, no gene assigned.
- Prenol-45n teichoic acid + 45 UDPglucose <=> 45 proton + Prenol-45n teichoic acid-glucose substituted + 45 UDP in the cytosol. Polyglycerol-phosphate alpha-glucosyltransferase, no gene assigned.
- Acetyl-CoA + D-Glucosamine 1-phosphate => N-Acetyl-D-glucosamine 1-phosphate + Coenzyme A + proton in the cytosol. glucosamine-1-phosphate N-acetyltransferase (EC 2.3.1.157), encoded by CPRO_RS13030 and CPRO_RS13030.
- Glycerol 3-phosphate + fa6coa,Iso-C16:0 CoA Isohexadecanoyl-CoA <=> 1-hexadecanoyl-sn-glycerol 3-phosphate + Coenzyme A in the cytosol. Hexadecanoyl(palmitoyl)-glycerol-3-phosphate O-acyltransferase, encoded by CPRO_RS11570 and CPRO_RS12890.
- 1,2-Diisoheptadecanoyl-sn-glycerol + UDPglucose <=> proton + Monoglucosyl-1,2 diisoheptadecanoylglycerol + UDP in the cytosol. isoheptadecanoyl-UDP-glucosyltransferase (monoglucosyl), no gene assigned.
- Monoglucosyl-1,2 diisoheptadecanoylglycerol + UDPglucose <=> Diglucosyl-1,2 diisoheptadecanoylglycerol + proton + UDP in the cytosol. isoheptadecanoyl-UDP-glucosyltransferase (diglucosyl), no gene assigned.
- 24 CDPglycerol + Diglucosyl-1,2 diisoheptadecanoylglycerol <=> 24 CMP + 24 proton + Isoheptadecanoyllipoteichoic acid (n=24), linked, unsubstituted in the cytosol. isoheptadecanoyl-lipoteichoic acid synthesis (n=24), linked, unsubstituted (EC 2.7.8.12), no gene assigned.
- Isoheptadecanoyllipoteichoic acid (n=24), linked, unsubstituted + 24 UDPglucose <=> 24 proton + Isoheptadecanoyllipoteichoic acid (n=24), linked, glucose substituted + 24 UDP in the cytosol. Isoheptadecanoyl-lipoteichoic acid synthesis n=24 linked glucose substituted, no gene assigned.
- 24 D-alanine + 24 ATP + Isoheptadecanoyllipoteichoic acid (n=24), linked, unsubstituted => 24 AMP + 24 Water + Isoheptadecanoyllipoteichoic acid (n=24), linked, D-alanine substituted + 24 Diphosphate in the cytosol. Isoheptadecanoyl-lipoteichoic acid synthesis n=24 unlinked D-alanine substituted, no gene assigned.
- Isoheptadecanoyllipoteichoic acid (n=24), linked, unsubstituted + 24 UDP-N-acetyl-alpha-D-glucosamine(2-) <=> 24 proton + Isoheptadecanoyllipoteichoic acid (n=24), linked, N-acetyl-D-glucosamine + 24 UDP in the cytosol. isoheptadecanoyl-lipoteichoic acid synthesis (n=24), linked, N-acetylglucosamine substituted (EC 2.7.8.-), encoded by CPRO_RS13155.
- D-Glucosamine 1-phosphate <=> D-Glucosamine 6-phosphate in the cytosol. phosphoglucosamine mutase (EC 5.4.2.10), encoded by CPRO_RS14490 or CPRO_RS01000.
- Glycerol 3-phosphate + Stearoyl-CoA (n-C18:0CoA) => 1-octadecanoyl-sn-glycerol 3-phosphate + Coenzyme A in the cytosol. Stearoyl-glycerol-3-phosphate O-acyltransferase, encoded by CPRO_RS11570 and CPRO_RS12890.
- 1,2-Diacyl-sn-glycerol (dioctadecanoyl, n-C18:0) + UDPglucose => proton + Monoglucosyl-1,2 distearoylglycerol + UDP in the cytosol. Stearoyl-UDP-glucosyltransferase monoglucosyl, no gene assigned.
- Monoglucosyl-1,2 distearoylglycerol + UDPglucose => Diglucosyl-1,2 distearoylglycerol + proton + UDP in the cytosol. Stearoyl-UDP-glucosyltransferase diglucosyl, no gene assigned.
- 24 CDPglycerol + Diglucosyl-1,2 distearoylglycerol <=> 24 CMP + 24 proton + Stearoyllipoteichoic acid (n=24), linked, unsubstituted in the cytosol. stearoyl-lipoteichoic acid synthesis (n=24), linked, unsubstituted (EC 2.7.8.12), no gene assigned.
- Stearoyllipoteichoic acid (n=24), linked, unsubstituted + 24 UDPglucose <=> 24 proton + Stearoyllipoteichoic acid (n=24), linked, glucose substituted + 24 UDP in the cytosol. Stearoyl-lipoteichoic acsd synthesis n=24 linked glucose substituted, no gene assigned.
- 24 D-alanine + 24 ATP + Stearoyllipoteichoic acid (n=24), linked, unsubstituted => 24 AMP + 24 Water + 24 Diphosphate + Stearoyllipoteichoic acid (n=24), linked, D-alanine substituted in the cytosol. Stearoyl-lipoteichoic acid synthesis n=24 unlinked D-alanine substituted, no gene assigned.
- Stearoyllipoteichoic acid (n=24), linked, unsubstituted + 24 UDP-N-acetyl-alpha-D-glucosamine(2-) <=> 24 proton + Stearoyllipoteichoic acid (n=24), linked, N-acetyl-D-glucosamine + 24 UDP in the cytosol. stearoyl-lipoteichoic acid synthesis (n=24), linked, N-acetylglucosamine substituted (EC 2.7.8.-), encoded by CPRO_RS13155.
- Glycerol 3-phosphate + Tetradecanoyl-CoA (n-C14:0CoA) <=> 1-tetradecanoyl-sn-glycerol 3-phosphate + Coenzyme A in the cytosol. Tetradecanoyl-CoA(myristoyl)-glycerol-3-phosphate O-acyltransferase, encoded by CPRO_RS12890 and CPRO_RS11570.
- 24 CDPglycerol + Diglucosyl-1,2 dianteisoheptadecanoylglycerol <=> Anteisoheptadecanoyllipoteichoic acid (n=24), linked, unsubstituted + 24 CMP + 24 proton in the cytosol. anteisoheptadecanoyl-lipoteichoic acid synthesis (n=24), linked, unsubstituted (EC 2.7.8.12), no gene assigned.
- Anteisoheptadecanoyllipoteichoic acid (n=24), linked, unsubstituted + 24 UDPglucose <=> Anteisoheptadecanoyllipoteichoic acid (n=24), linked, glucose substituted + 24 proton + 24 UDP in the cytosol. Anteisoheptadecanoyl-lipoteichoic acid synthesis n=24 linked glucose substituted, no gene assigned.
- Anteisoheptadecanoyllipoteichoic acid (n=24), linked, unsubstituted + 24 D-alanine + 24 ATP => Anteisoheptadecanoyllipoteichoic acid (n=24), linked, D-alanine substituted + 24 AMP + 24 Water + 24 Diphosphate in the cytosol. Anteisoheptadecanoyl-lipoteichoic acid synthesis n=24 unlinked D-alanine substituted, no gene assigned.
- Anteisoheptadecanoyllipoteichoic acid (n=24), linked, unsubstituted + 24 UDP-N-acetyl-alpha-D-glucosamine(2-) <=> Anteisoheptadecanoyllipoteichoic acid (n=24), linked, N-acetyl-D-glucosamine + 24 proton + 24 UDP in the cytosol. anteisoheptadecanoyl-lipoteichoic acid synthesis (n=24), linked, N-acetylglucosamine substituted (EC 2.7.8.-), encoded by CPRO_RS13155.
- Myristoyllipoteichoic acid (n=24), linked, unsubstituted + 24 UDP-N-acetyl-alpha-D-glucosamine(2-) <=> 24 proton + Myristoyllipoteichoic acid (n=24), linked, N-acetyl-D-glucosamine + 24 UDP in the cytosol. myristoyl-lipoteichoic acid synthesis (n=24), linked, N-acetylglucosamine substituted (EC 2.7.8.-), encoded by CPRO_RS13155.
- Palmitoyllipoteichoic acid (n=24), linked, unsubstituted + 24 UDP-N-acetyl-alpha-D-glucosamine(2-) <=> 24 proton + Palmitoyllipoteichoic acid (n=24), linked, N-acetyl-D-glucosamine + 24 UDP in the cytosol. palmitoyl-lipoteichoic acid synthesis (n=24), linked, N-acetylglucosamine substituted (EC 2.7.8.-), encoded by CPRO_RS13155.
- Anteisopentadecanoyllipoteichoic acid (n=24), linked, unsubstituted + 24 UDP-N-acetyl-alpha-D-glucosamine(2-) <=> Anteisopentadecanoyllipoteichoic acid (n=24), linked, N-acetyl-D-glucosamine + 24 proton + 24 UDP in the cytosol. anteisopentadecanoyl-lipoteichoic acid synthesis (n=24), linked, N-acetylglucosamine substituted (EC 2.7.8.-), encoded by CPRO_RS13155.
- Isotetradecanoyllipoteichoic acid (n=24), linked, unsubstituted + 24 UDP-N-acetyl-alpha-D-glucosamine(2-) <=> 24 proton + Isotetradecanoyllipoteichoic acid (n=24), linked, N-acetyl-D-glucosamine + 24 UDP in the cytosol. isotetradecanoyl-lipoteichoic acid synthesis (n=24), linked, N-acetylglucosamine substituted (EC 2.7.8.-), encoded by CPRO_RS13155.
- Isopentadecanoyllipoteichoic acid (n=24), linked, unsubstituted + 24 UDP-N-acetyl-alpha-D-glucosamine(2-) <=> 24 proton + Isopentadecanoyllipoteichoic acid (n=24), linked, N-acetyl-D-glucosamine + 24 UDP in the cytosol. isopentadecanoyl-lipoteichoic acid synthesis (n=24), linked, N-acetylglucosamine substituted (EC 2.7.8.-), encoded by CPRO_RS13155.
- Isohexadecanoyllipoteichoic acid (n=24), linked, unsubstituted + 24 UDP-N-acetyl-alpha-D-glucosamine(2-) <=> 24 proton + Isohexadecanoyllipoteichoic acid (n=24), linked, N-acetyl-D-glucosamine + 24 UDP in the cytosol. isohexadecanoyl-lipoteichoic acid synthesis (n=24), linked, N-acetylglucosamine substituted (EC 2.7.8.-), encoded by CPRO_RS13155.
- proton + Nicotinamide adenine dinucleotide phosphate - reduced + UDP-N-acetyl-3-O-(1-carboxyvinyl)-D-glucosamine => Nicotinamide adenine dinucleotide phosphate + UDP-N-acetylmuramate in the cytosol. UDP-N-acetylenolpyruvoylglucosamine reductase (EC 1.1.1.158), encoded by CPRO_RS07440.
- L-alanine + ATP + UDP-N-acetylmuramate => ADP + proton + hydrogenphosphate + UDP-N-acetylmuramoyl-L-alanine in the cytosol. UDP-N-acetylmuramoyl-L-alanine synthetase (EC 6.3.2.8), encoded by CPRO_RS13045.
- ATP + D-Glutamate + UDP-N-acetylmuramoyl-L-alanine => ADP + proton + hydrogenphosphate + UDP-N-acetylmuramoyl-L-alanyl-D-glutamate in the cytosol. UDP-N-acetylmuramoyl-L-alanyl-D-glutamate synthetase (EC 6.3.2.9), encoded by CPRO_RS05820.
- meso-2,6-Diaminoheptanedioate + ATP + UDP-N-acetylmuramoyl-L-alanyl-D-glutamate => ADP + proton + hydrogenphosphate + UDP-N-acetylmuramoyl-L-alanyl-D-gamma-glutamyl-meso-2,6-diaminopimelate in the cytosol. UDP-N-acetylmuramoyl-L-alanyl-D-glutamyl-meso-2,6-diaminopimelate synthetase (EC 6.3.2.13), encoded by CPRO_RS05805.
- D-Alanyl-D-alanine + ATP + UDP-N-acetylmuramoyl-L-alanyl-D-gamma-glutamyl-meso-2,6-diaminopimelate => ADP + proton + hydrogenphosphate + UDP-N-acetylmuramoyl-L-alanyl-D-glutamyl-meso-2,6-diaminopimeloyl-D-alanyl-D-alanine in the cytosol. UDP-N-acetylmuramoyl-L-alanyl-D-glutamyl-meso-2,6-diaminopimeloyl-D-alanyl-D-alanine synthetase (EC 6.3.2.15), no gene assigned.
- Farnesyl diphosphate + 8 Isopentenyl diphosphate => 8 Diphosphate + Undecaprenyl diphosphate in the cytosol. Undecaprenyl diphosphate synthase (EC 2.5.1.31), encoded by CPRO_RS01715 or CPRO_RS07590.